Pathway: Teichoic acid biosynthesis - Rhodothermaceae bacterium RA
KEGG pathway rbar00552
Organism: Rhodothermaceae bacterium RA (Prokaryotes > Bacteria > Rhodothermota > unclassified Rhodothermaceae)
Derived from the reference map by orthology, which does not show that the pathway is active here.
Class: Metabolism > Glycan biosynthesis and metabolism

Reactions:
* di-trans,poly-cis-Undecaprenyl diphosphate => di-trans,poly-cis-Undecaprenyl phosphate. di-trans,poly-cis-Undecaprenyl diphosphate + H2O <=> di-trans,poly-cis-Undecaprenyl phosphate + Orthophosphate (R05627, EC 3.6.1.27). Catalysed by undecaprenyl-diphosphatase: AWN76_010610.
* UDP-N-acetyl-D-glucosamine + di-trans,poly-cis-Undecaprenyl phosphate => N-Acetyl-alpha-D-glucosaminyl-diphospho-ditrans,octacis-undecaprenol. UDP-N-acetyl-D-glucosamine + di-trans,poly-cis-Undecaprenyl phosphate <=> N-Acetyl-alpha-D-glucosaminyl-diphospho-ditrans,octacis-undecaprenol + UMP (R12859, EC 2.7.8.33). Catalysed by UDP-GlcNAc:undecaprenyl-phosphate/decaprenyl-phosphate GlcNAc-1-phosphate transferase: AWN76_015740.
* N-Acetyl-alpha-D-glucosaminyl-diphospho-ditrans,octacis-undecaprenol + UDP-N-acetyl-D-mannosamine => N-Acetyl-beta-D-mannosaminyl-(1->4)-N-acetyl-alpha-D-glucosaminyl-diphospho-ditrans,octacis-undecaprenol. UDP-N-acetyl-D-mannosamine + N-Acetyl-alpha-D-glucosaminyl-diphospho-ditrans,octacis-undecaprenol <=> N-Acetyl-beta-D-mannosaminyl-(1->4)-N-acetyl-alpha-D-glucosaminyl-diphospho-ditrans,octacis-undecaprenol + UDP (R06129, EC 2.4.1.187). Catalysed by N-acetylglucosaminyldiphosphoundecaprenol N-acetyl-beta-D-mannosaminyltransferase: AWN76_009140.
